Organism: Arabidopsis thaliana

Ligands in cell-cell communication lists:
- AT5G07230: listed by PlantPhoneDB; from STRING

Receptor: AT3G23870